One subsystem of EMBL GEMs Mycobacterium rhodesiae NBB3, a genome-scale metabolic model of Mycobacterium rhodesiae NBB3: 6 reactions and 4 genes.
The model file names no subsystems; reactions are grouped by the subsystem or pathway that their identifiers have in BiGG, VMH, KEGG or MetaCyc, so a group may be only a fragment of its pathway.

- D-Alanyl-D-alanine + H2O → 2 D-Alanine in the cytosol. D-alanine-D-alanine dipeptidase (EC 3.4.13.22), encoded by WP_014208971.1 or WP_014210762.1.
- H2O + Two disacharide linked murein units, tetrapeptide corsslinked tetrapeptide (A2pm->D-ala) (middle of chain) → Two linked disacharide tetrapeptide murein units (uncrosslinked, middle of chain) in the periplasm. Murein D,D-endopeptidase (murein4px4p) (periplasm), encoded by WP_014210588.1.
- Two linked disacharide tetrapeptide and tripeptide murein units (uncrosslinked, middle of chain) → N-Acetyl-D-glucosamine(anhydrous)N-Acetylmuramyl-tripeptide + N-Acetyl-D-glucosamine(anhydrous)N-Acetylmuramyl-tetrapeptide in the periplasm. Murein lytic transglycosylase (murein4p3p) (periplasm), no gene assigned.
- N-Acetyl-D-glucosamine(anhydrous)N-Acetylmuramyl-tripeptide + H2O → L-alanine-D-glutamate-meso-2,6-diaminoheptanedioate + N-Acetyl-D-glucosamine(anhydrous)N-Acetylmuramic acid in the periplasm. N-Acetyl-D-glucosamine(anhydrous)N-Acetylmuramyl-tripeptide amidase (periplasm), encoded by WP_041303227.1.
- N-Acetyl-D-glucosamine(anhydrous)N-Acetylmuramyl-tetrapeptide + H2O → L-alanine-D-glutamate-meso-2,6-diaminoheptanedioate-D-alanine + N-Acetyl-D-glucosamine(anhydrous)N-Acetylmuramic acid in the periplasm. N-Acetyl-D-glucosamine(anhydrous)N-Acetylmuramyl-tetrapeptide amidase (periplasm), encoded by WP_041303227.1.
- L-alanine-D-glutamate-meso-2,6-diaminoheptanedioate-D-alanine + H2O → L-alanine-D-glutamate-meso-2,6-diaminoheptanedioate + D-Alanine in the periplasm. Tetrapeptide L,D-carboxypeptidase (periplasm), no gene assigned.

Subsystem: Murein Recycling